Pathway: Virion - Lassa virus and SFTS virus - Euwallacea fornicatus (polyphagous shot-hole borer)
KEGG pathway efor03273
Organism: Euwallacea fornicatus (polyphagous shot-hole borer) (Eukaryotes > Animals > Insects > Coleoptera)
Derived from the reference map by orthology, which does not show that the pathway is active here.
Only part of this genome's gene assignments is listed here.
Class: Genetic Information Processing > Information processing in viruses

Genes
- Dg (136349067): dystroglycan 1 [K06265]
- 136342267: lysosomal-associated membrane protein 1/2 [K06528]
- zip (136347443): (RefSeq) myosin heavy chain, non-muscle isoform X1 [K10352]
